Path2Models BMID000000141885: Tryptophan metabolism
Organism: Marinomonas sp. (strain MWYL1)
13 reactions and 26 genes.
The model assigns no subsystems; reactions are grouped by the KEGG pathway of their KEGG reaction, so a group may be only a fragment of its pathway. Arrows are two-way because the pipeline did not curate directions.

1. (S)-3-Hydroxybutanoyl-CoA hydro-lyase, EC 4.2.1.-, 4.2.1.116, 4.2.1.17, 4.2.1.55
   H2O + crotonoyl-CoA(4-) ⇌ (S)-3-hydroxybutanoyl-CoA(4-)  (intracellular)
   Genes: Mmwyl1_1578 or Mmwyl1_3101 or MetaCyc_GHKD_1590_MONOMER or MetaCyc_GHKD_3082_MONOMER or MetaCyc_GHKD_3152_MONOMER or MetaCyc_GHKD_3162_MONOMER

2. (S)-3-Hydroxybutanoyl-CoA:NAD+ oxidoreductase, EC 1.1.1.157, 1.1.1.211, 1.1.1.35
   H(+) + NADH(2-) + acetoacetyl-CoA(4-) ⇌ (S)-3-hydroxybutanoyl-CoA(4-) + NAD(+)  (intracellular)
   Genes: Mmwyl1_1578 or Mmwyl1_3099

3. 2-oxoadipate dehydrogenase complex, EC 1.2.1.52, 1.2.4.2, 1.8.1.4, 2.3.1.61
   CoA + 2-oxoadipate(2-) + NAD(+) ⇌ NADH(2-) + CO(2) + glutaryl-CoA(5-)  (intracellular)
   Genes: Mmwyl1_2800

4. L-tryptophan:oxygen 2-oxidoreductase (decarboxylating), EC 1.13.12.3
   dioxygen + L-tryptophan zwitterion ⇌ CO(2) + H2O + indole-3-acetamide  (intracellular)

5. Indole-3-acetamide amidohydrolase, EC 3.5.1.4
   H2O + indole-3-acetamide ⇌ NH4(+) + indole-3-acetate  (intracellular)
   Genes: Mmwyl1_3197 or MetaCyc_GHKD_362_MONOMER or MetaCyc_GHKD_451_MONOMER or MetaCyc_GHKD_1849_MONOMER or MetaCyc_GHKD_3918_MONOMER or MetaCyc_GHKD_1958_MONOMER or MetaCyc_GHKD_3259_MONOMER or MetaCyc_GHKD_3268_MONOMER

6. Indole-3-acetaldehyde:NAD+ oxidoreductase, EC 1.2.1.3
   H2O + indole-3-acetaldehyde + NAD(+) ⇌ 2 H(+) + NADH(2-) + indole-3-acetate  (intracellular)
   Genes: Mmwyl1_0720 or Mmwyl1_3281 or Mmwyl1_4166

7. 3-Indoleacetonitrile aminohydrolase, EC 3.5.5.1
   H(+) + indole-3-acetonitrile + 2 H2O ⇌ H(+) + NH4(+) + indole-3-acetate  (intracellular)
   Genes: MetaCyc_GHKD_1966_MONOMER or MetaCyc_GHKD_2901_MONOMER or MetaCyc_GHKD_3195_MONOMER or MetaCyc_GHKD_3740_MONOMER

8. 5-Hydroxyindoleacetaldehyde:NAD+ oxidoreductase, EC 1.2.1.3
   2 H(+) + NADH(2-) + (5-hydroxyindol-3-yl)acetate ⇌ (5-hydroxyindol-3-yl)acetaldehyde + H2O + NAD(+)  (intracellular)
   Genes: Mmwyl1_0720 or Mmwyl1_3281 or Mmwyl1_4166

9. 5-hydroxyindoleacetaldehyde:oxygen oxidoreductase, EC 1.2.3.1
   H(+) + (5-hydroxyindol-3-yl)acetate + hydrogen peroxide ⇌ (5-hydroxyindol-3-yl)acetaldehyde + H2O + dioxygen  (intracellular)
   Genes: Mmwyl1_0720 or Mmwyl1_3281 or Mmwyl1_4166

10. R02670, EC 1.11.1.21, 1.11.1.6
   2 H(+) + 2 hydrogen peroxide + 2 superoxide + Cinnavalininate ⇌ 2 3-hydroxyanthranilate + 4 dioxygen  (intracellular)
   Genes: Mmwyl1_1585

11. Indole-3-acetamide hydro-lyase, EC 4.2.1.84
   indole-3-acetamide ⇌ indole-3-acetonitrile + H2O  (intracellular)

12. Acetyl-CoA:acetyl-CoA C-acetyltransferase, EC 2.3.1.16, 2.3.1.9
   CoA + acetoacetyl-CoA(4-) ⇌ 2 acetyl-CoA(4-)  (intracellular)
   Genes: Mmwyl1_3053 or Mmwyl1_3097

13. R04293
   H2O + quinolinate(2-) ⇌ cis,cis-2-amino-3-(3-oxoprop-1-enyl)but-2-enedioate  (intracellular)